# Lipid metabolism > lipid degradation > sphingolipid degradation > ceramidase activities

Organism: Salvia bowleyana
Source: MapMan bin assignment (PLAZA 5.0)

Lipid metabolism > lipid degradation > sphingolipid degradation > ceramidase activities > neutral ceramidase (NCER) (2):
- SalBow3G0373
- SalBow2G3128

Lipid metabolism > lipid degradation > sphingolipid degradation > ceramidase activities > alkaline ceramidase (ACER) (3):
SalBow3G1465 SalBow8G1321 SalBow8G2029

Lipid metabolism > lipid degradation > sphingolipid degradation > ceramidase activities > alkaline ceramidase (TOD1) (2):
- SalBow7G2123
- SalBow8G2947

Identifier: 5.7.5.2
Parent bin: Lipid metabolism > lipid degradation > sphingolipid degradation
Child terms with annotated genes: Lipid metabolism > lipid degradation > sphingolipid degradation > ceramidase activities > neutral ceramidase (NCER) (2); Lipid metabolism > lipid degradation > sphingolipid degradation > ceramidase activities > alkaline ceramidase (ACER) (3); Lipid metabolism > lipid degradation > sphingolipid degradation > ceramidase activities > alkaline ceramidase (TOD1) (2)
